MapMan bin: RNA processing > organelle machinery > pre-mRNA splicing > plastidial RNA splicing > group-II intron splicing > splicing factor (THA8)
Species: Lotus japonicus
Database: MapMan bin assignment (PLAZA 5.0)
Identifier: 16.11.4.1.1.7
Parent bin: RNA processing > organelle machinery > pre-mRNA splicing > plastidial RNA splicing > group-II intron splicing

Genes assigned to this bin (1):
- Lj4g0021462
